# Fructose and mannose metabolism - Paenibacillus tritici
KEGG pathway ptri00051
Organism: Paenibacillus tritici (Prokaryotes > Bacteria > Bacilli > Paenibacillus)
Derived from the reference map by orthology, which does not show that the pathway is active here.
Class: Metabolism > Carbohydrate metabolism

## GDP-Man biosynthesis, Fru-6P => GDP-Man (module M01000, partly present)
1. D-Fructose 6-phosphate <=> D-Mannose 6-phosphate. D-Mannose 6-phosphate <=> D-Fructose 6-phosphate (R00772, EC 5.3.1.8). Catalysed by mannose-6-phosphate isomerase: KDC22_06470; mannose-1-phosphate guanylyltransferase / mannose-6-phosphate isomerase: KDC22_22345.
2. D-Mannose 6-phosphate <=> D-Mannose 1-phosphate. Reaction R01818. No gene is listed for this step.
3. D-Mannose 1-phosphate => GDP-mannose. GTP + D-Mannose 1-phosphate <=> Diphosphate + GDP-mannose (R00885, EC 2.7.7.13). Catalysed by mannose-1-phosphate guanylyltransferase: KDC22_01755, KDC22_04895; mannose-1-phosphate guanylyltransferase / mannose-6-phosphate isomerase: KDC22_22345.

## Further reactions
* D-Fructose => D-Fructose 6-phosphate. ATP + D-Fructose <=> ADP + D-Fructose 6-phosphate (R00760, EC 2.7.1.4). Catalysed by fructokinase: KDC22_08935, KDC22_23310, KDC22_23530.
* D-Fructose 6-phosphate => D-Fructose 1,6-bisphosphate. ATP + D-Fructose 6-phosphate <=> ADP + D-Fructose 1,6-bisphosphate (R00756, EC 2.7.1.11). Catalysed by 6-phosphofructokinase 1: pfkA (KDC22_11135).
* D-Fructose 1,6-bisphosphate => D-Fructose 6-phosphate. D-Fructose 1,6-bisphosphate + H2O <=> D-Fructose 6-phosphate + Orthophosphate (R00762, EC 3.1.3.11). Catalysed by fructose-1,6-bisphosphatase II: glpX (KDC22_05380).
* D-Fructose 1,6-bisphosphate <=> D-Glyceraldehyde 3-phosphate. D-Fructose 1,6-bisphosphate <=> Glycerone phosphate + D-Glyceraldehyde 3-phosphate (R01068, EC 4.1.2.13). Catalysed by fructose-bisphosphate aldolase, class I: KDC22_10305; fructose-bisphosphate aldolase, class II: fba (KDC22_00595), KDC22_28485.
* D-Glyceraldehyde 3-phosphate <=> Glycerone phosphate (R01015, EC 5.3.1.1). Catalysed by triosephosphate isomerase (TIM): tpiA (KDC22_00910).
* D-Fructose 1-phosphate <=> Glycerone phosphate + D-Glyceraldehyde (R02568, EC 4.1.2.13). Catalysed by fructose-bisphosphate aldolase, class I: KDC22_10305; fructose-bisphosphate aldolase, class II: fba, KDC22_28485.
* D-Fructose 1-phosphate => D-Fructose 1,6-bisphosphate. ATP + D-Fructose 1-phosphate <=> ADP + D-Fructose 1,6-bisphosphate (R13203, EC 2.7.1.56). Catalysed by 1-phosphofructokinase: pfkB (KDC22_22065).
* D-Fructose => D-Fructose 1-phosphate. Protein N(pi)-phospho-L-histidine + D-Fructose <=> Protein histidine + D-Fructose 1-phosphate (R03232, EC 2.7.1.202). Catalysed by fructose PTS system EIIBC or EIIC component: KDC22_22060.
* 1,4-beta-D-Mannan => D-Mannose. 1,4-beta-D-Mannan + (n-1) H2O <=> n D-Mannose (R01332, EC 3.2.1.78). Catalysed by mannan endo-1,4-beta-mannosidase: KDC22_07225, KDC22_17205, KDC22_19900.
* Fructan => D-Fructose. Fructan(n+1) + H2O <=> D-Fructose + Fructan(n) (R00879, EC 3.2.1.80). Catalysed by fructan beta-fructosidase: KDC22_23535, KDC22_25585.
* L-Rhamnose <=> L-Rhamnulose (R02437, EC 5.3.1.14). Catalysed by L-rhamnose isomerase: rhaA (KDC22_18910).
* L-Rhamnulose => L-Rhamnulose 1-phosphate. ATP + L-Rhamnulose <=> ADP + L-Rhamnulose 1-phosphate (R03014, EC 2.7.1.5). Catalysed by rhamnulokinase: rhaB (KDC22_18915), KDC22_22180.
* L-Rhamnulose 1-phosphate => (S)-Lactaldehyde + Glycerone phosphate. L-Rhamnulose 1-phosphate <=> Glycerone phosphate + (S)-Lactaldehyde (R02263, EC 4.1.2.19). Catalysed by rhamnulose-1-phosphate aldolase: rhaD (KDC22_18905).
* alpha-D-Glucose <=> D-Fructose (R00878, EC 5.3.1.5). Catalysed by xylose isomerase: xylA (KDC22_28810).
* L-Fucose <=> L-Fuculose (R03163, EC 5.3.1.25, 5.3.1.3). Catalysed by L-fucose/D-arabinose isomerase: KDC22_22185.
* L-Fuculose 1-phosphate => (S)-Lactaldehyde + Glycerone phosphate. L-Fuculose 1-phosphate <=> Glycerone phosphate + (S)-Lactaldehyde (R02262, EC 4.1.2.17). Catalysed by L-fuculose-phosphate aldolase: KDC22_22175.
* L-Fucono-1,5-lactone => L-Fuconate. L-Fucono-1,5-lactone + H2O <=> L-Fuconate (R10689, EC 3.1.1.120). Catalysed by L-fucono-1,5-lactonase: KDC22_12000.
* D-Mannitol 1-phosphate <=> D-Fructose 6-phosphate. D-Mannitol 1-phosphate + NAD+ <=> D-Fructose 6-phosphate + NADH + H+ (R00758, EC 1.1.1.17). Catalysed by mannitol-1-phosphate 5-dehydrogenase: KDC22_07910.
* Mannitol => D-Mannitol 1-phosphate. Protein N(pi)-phospho-L-histidine + Mannitol <=> Protein histidine + D-Mannitol 1-phosphate (R02704, EC 2.7.1.197). Catalysed by mannitol PTS system EIIA component: KDC22_07905; mannitol PTS system EIICBA or EIICB component: KDC22_07895.
